UDP-alpha-D-glucuronate biosynthesis in Mucilaginibacter gracilis

Class: Nucleotide-sugar biosynthesis. Proteins placed by automatic annotation (unreviewed entries).

Sub-pathway: UDP-alpha-D-glucuronate from UDP-alpha-D-glucose
Step 1 of 1: UDP-glucose 6-dehydrogenase (EC 1.1.1.22). Genes: BDD43_0140 (A0A495IUS2)
  UDP-alpha-D-glucose + 2 NAD(+) + H2O = UDP-alpha-D-glucuronate + 2 NADH + 3 H(+) [RHEA:23596]
